Reactions with no subsystem in Plasmodium yoelii yoelii 17XNL
Subsystem of Path2Models BMID000000141419, a genome-scale metabolic model of Plasmodium yoelii yoelii 17XNL. It holds 14 reactions and 15 genes.

reaction | equation | compartment | EC | gene rule | PMID
MNXR15262_i: R03157 | CoA + ATP + 3-hydroxypropanoate <=> 3-hydroxypropanoyl-CoA(4-) + ADP + phosphate | intracellular | 3.1.2.4, 6.2.1.- | PY02220 | -
MNXR48459_i: 3-methyl-2-oxobutanoate:[dihydrolipoyllysine-residue (2-methylpropanoyl)transferase] lipoyllysine 2-oxidoreductase (decarboxylating, acceptor-2-methylpropanoylating) | H(+) + 3-methyl-2-oxobutanoate + Enzyme N6-(lipoyl)lysine <=> CO(2) + [Dihydrolipoyllysine-residue (2-methylpropanoyl)transferase] S-(2-methylpropanoyl)dihydrolipoyllysine | intracellular | 1.2.4.4 | PY03843 or PY05086 | -
MNXR48658_i: (S)-3-Methyl-2-oxopentanoate:[dihydrolipoyllysine-residue (2-methylpropanoyl)transferase] lipoyllysine 2-oxidoreductase (decarboxylating, acceptor-2-methylpropanoylating) | H(+) + (S)-3-methyl-2-oxovalerate + Enzyme N6-(lipoyl)lysine <=> CO(2) + [Dihydrolipoyllysine-residue (2-methylpropanoyl)transferase] S-(2-methylbutanoyl)dihydrolipoyllysine | intracellular | 1.2.4.4 | PY03843 or PY05086 | -
MNXR48460_i: 4-methyl-2-oxopentanoate:[dihydrolipoyllysine-residue (2-methylpropanoyl)transferase] lipoyllysine 2-oxidoreductase (decarboxylating, acceptor-2-methylpropanoylating) | H(+) + 4-methyl-2-oxopentanoate + Enzyme N6-(lipoyl)lysine <=> CO(2) + [Dihydrolipoyllysine-residue (2-methylpropanoyl)transferase] S-(3-methylbutanoyl)dihydrolipoyllysine | intracellular | 1.2.4.4 | PY03843 or PY05086 | -
MNXR4132_i: pyruvate:NAD+ 2-oxidoreductase (CoA-acetylating) | CoA + pyruvate + NAD(+) <=> NADH(2-) + CO(2) + acetyl-CoA(4-) | intracellular | 1.2.1.-, 1.2.1.51, 1.2.4.1, 1.8.1.4, 2.3.1.12 | PY00573 or PY00819 or PY04573 or PY04793 or PY07062 | -
MNXR48676_i: Acetyl-CoA:carbon-dioxide ligase (ADP-forming) | acetyl-CoA(4-) + Carboxybiotin-carboxyl-carrier protein <=> malonyl-CoA(5-) + Holo-[carboxylase] | intracellular | 6.4.1.2 | PY01695 | -
MNXR48675_i: biotin-carboxyl-carrier-protein:carbon-dioxide ligase (ADP-forming) | ATP + bicarbonate + Holo-[carboxylase] <=> Carboxybiotin-carboxyl-carrier protein + ADP + phosphate | intracellular | 6.3.4.14 | PY01695 | -
MNXR595_i: 2-Oxoglutarate dehydrogenase complex | CoA + 2-oxoglutarate + NAD(+) <=> NADH(2-) + CO(2) + succinyl-CoA(5-) | intracellular | 1.2.1.52, 1.2.4.2, 1.8.1.4, 2.3.1.61 | PY00573 or PY02421 or PY04793 | -
MNXR48458_i: 2-oxoglutarate:[dihydrolipoyllysine-residue succinyltransferase]-lipoyllysine 2-oxidoreductase (decarboxylating, acceptor-succinylating) | 2 H(+) + 2-oxoglutarate + Enzyme N6-(lipoyl)lysine <=> CO(2) + [Dihydrolipoyllysine-residue succinyltransferase] S-succinyldihydrolipoyllysine | intracellular | 1.2.4.2 | PY00573 or PY02421 or PY04793 | -
MNXR30608_i: citrate hydroxymutase | isocitrate(3-) <=> citrate | intracellular | 4.2.1.3 | PY00319 | -
MNXR1171_i: citrate oxaloacetate-lyase (forming acetate from the pro-S carboxymethyl group of citrate) | citrate <=> acetate + oxaloacetate | intracellular | 4.1.3.6 | PY01660 | -
MNXR4427_i: methanol:hydrogen-peroxide oxidoreductase | 2 H2O + formaldehyde <=> methanol + hydrogen peroxide | intracellular | 1.11.1.21, 1.11.1.6, 1.11.1.7 | PY04285 | -
MNXR56677_i: succinate:acceptor oxidoreductase | AH2 + fumarate(2-) <=> succinate(2-) + an oxidized electron acceptor | intracellular | 1.3.99.1 | PY04921 or PY05468 | -
BIOMASS_REACTION | glycine + L-tyrosine zwitterion + L-aspartate(1-) + L-lysinium(1+) + L-threonine zwitterion + L-isoleucine zwitterion + L-leucine zwitterion + L-valine zwitterion + L-argininium(1+) + L-asparagine zwitterion + glutamate(1-) + L-glutamine zwitterion + L-proline + L-histidine zwitterion + L-alanine zwitterion + L-serine + L-cysteine zwitterion + L-methionine zwitterion + L-phenylalanine + L-tryptophan zwitterion + AMP + GMP(3-) + CMP + UMP(2-) + dAMP + dGMP(2-) + dCMP(2-) + dTMP + glycogen + ATP => ADP + phosphate + biomass | biomass | - | - | -